Pathway: Two-component system - Clostridium cadaveris
KEGG pathway ccaa02020
Organism: Clostridium cadaveris (Prokaryotes > Bacteria > Clostridia > Clostridium)
Projected from a reference pathway through KEGG orthologs, so not all of it need apply to this organism.
Class: Environmental Information Processing > Signal transduction

[Interactions and regulation (reference wiring, genes placed by orthology)]
Orthophosphate is linked to KQH81_07515 [phoR] (relation type not given).
KQH81_07515 [phoR] activates KQH81_07510 [phoB1] by phosphorylation.
Bacitracin is linked to the complex of KQH81_16300 [braE] + KQH81_16305 [braD] (relation type not given).
KQH81_04795 [rpoN] induces expression of KQH81_14030 [pilA]/KQH81_14070 [pilA].
The complex of KQH81_06560 [cheA] + KQH81_06575 [cheW] activates KQH81_06570 [cheY] by phosphorylation.
KQH81_08620 [nisK] activates KQH81_08625 [nisR] by phosphorylation.
KQH81_08625 [nisR] induces expression of KQH81_08620 [nisK] and KQH81_08625 [nisR].
KQH81_01190 [malR] induces expression of KQH81_05985 [ME2] and KQH81_01195 [maeN].
Pyruvate activates KQH81_07830 [pyrS].
KQH81_07830 [pyrS] activates KQH81_07835 [pyrR] by phosphorylation.
L-Glutamine is linked to KQH81_12465 [glnK] (relation type not given).
KQH81_12465 [glnK] activates KQH81_12470 [glnL] by phosphorylation.
KQH81_12470 [glnL] induces expression of glsA.
KQH81_00595 [yesM]/KQH81_12425 [yesM] activates KQH81_12430 [yesN] by phosphorylation.
flgM inhibits KQH81_09410 [fliA].
KQH81_16300 [braE] activates KQH81_16310 [braS].
KQH81_16310 [braS] activates KQH81_16315 [braR] by phosphorylation.
KQH81_16315 [braR] induces expression of KQH81_16305 [braD] and KQH81_16300 [braE].

[Genes]
KQH81_07515: cell wall metabolism sensor histidine kinase WalK [K07636; EC 2.7.13.3]
KQH81_07510: response regulator transcription factor [K07658]
KQH81_07520: phosphate ABC transporter substrate-binding protein [K02040]
KQH81_12020: trypsin-like peptidase domain-containing protein [K04771; EC 3.4.21.107]
KQH81_09540: flagellin [K02406]
KQH81_09410: FliA/WhiG family RNA polymerase sigma factor [K02405]
KQH81_09450: MotA/TolQ/ExbB proton channel family protein [K02556]
dnaA (KQH81_00010): chromosomal replication initiator protein DnaA [K02313]
KQH81_16300: ABC transporter permease [K19084]
KQH81_16305: ABC transporter ATP-binding protein [K19083]
KQH81_16310: sensor histidine kinase [K19081; EC 2.7.13.3]
KQH81_16315: response regulator transcription factor [K19082]
KQH81_09145: HAMP domain-containing histidine kinase [K18345; EC 2.7.13.3]
KQH81_16980: M15 family metallopeptidase [K07260; EC 3.4.17.14]
KQH81_08620: HAMP domain-containing histidine kinase [K20487; EC 2.7.13.3]
KQH81_08625: response regulator transcription factor [K20488]
spo0A (KQH81_08420): sporulation transcription factor Spo0A [K07699]
citC (KQH81_15250): [citrate (pro-3S)-lyase] ligase [K01910; EC 6.2.1.22]
citD (KQH81_15265): citrate lyase acyl carrier protein [K01646]
KQH81_15260: CoA ester lyase [K01644; EC 4.1.3.34]
citF (KQH81_15255): citrate lyase subunit alpha [K01643; EC 2.8.3.10]
citX (KQH81_15245): citrate lyase holo-[acyl-carrier protein] synthase [K05964; EC 2.7.7.61]
citG (KQH81_15240): triphosphoribosyl-dephospho-CoA synthase CitG [K05966; EC 2.4.2.52]
KQH81_01190: response regulator [K11615]
KQH81_05985: NAD-dependent malic enzyme [K00027; EC 1.1.1.38]
KQH81_01195: 2-hydroxycarboxylate transporter family protein [K11616]
KQH81_05760: accessory gene regulator
KQH81_05765: cyclic lactone autoinducer peptide [K07800]
KQH81_07830: histidine kinase [K27884; EC 2.7.13.3]
KQH81_07835: LytTR family DNA-binding domain-containing protein [K27885]
csrA (KQH81_09560): carbon storage regulator CsrA [K03563]
KQH81_16455: glutamine synthetase [K01915; EC 6.3.1.2]
KQH81_13395: acetyl-CoA C-acetyltransferase [K00626; EC 2.3.1.9]
KQH81_04795: RNA polymerase factor sigma-54 [K03092]
KQH81_14030: prepilin-type N-terminal cleavage/methylation domain-containing protein [K02650]
KQH81_14070: type II secretion system GspH family protein [K02650]
KQH81_05660: hydrogenase small subunit [K06282; EC 1.12.99.6]
KQH81_05665: nickel-dependent hydrogenase large subunit [K06281; EC 1.12.99.6]
KQH81_06575: chemotaxis protein CheW [K03408]
KQH81_06560: chemotaxis protein CheA [K03407; EC 2.7.13.3]
KQH81_06570: response regulator [K03413]
KQH81_05285: TRAP transporter substrate-binding protein [K11688]
KQH81_05290: TRAP transporter small permease [K11689]
KQH81_05295: TRAP transporter large permease [K11690]
KQH81_12465: ATP-binding protein [K07717; EC 2.7.13.3]
KQH81_12470: response regulator [K07719]
glsA (KQH81_11400): glutaminase [K01425; EC 3.5.1.2]
KQH81_00595: sensor histidine kinase [K07718; EC 2.7.13.3]
KQH81_12425: histidine kinase [K07718; EC 2.7.13.3]
KQH81_12430: response regulator [K07720]
KQH81_12685: low molecular weight phosphotyrosine protein phosphatase [K25307; EC 3.1.3.48]
wecB (KQH81_13400): UDP-N-acetylglucosamine 2-epimerase (non-hydrolyzing) [K01791; EC 5.1.3.14]
flgM (KQH81_09585): flagellar biosynthesis anti-sigma factor FlgM [K02398]
